Pentose phosphate pathway in Candidatus Hydrogenisulfobacillus filiaventi

Genome GCA_902809825.1 (Clostridia); 6 of 8 orthologous groups present.

- Zwf, Glucose-6-phosphate dehydrogenase (COG0364; EC 1.1.1.49): R50_0450 (CAB1127956.1, 478 aa), R50_1121 (CAB1128627.1, 514 aa)
  D-glucose 6-phosphate + NADP(+) = 6-phospho-D-glucono-1,5-lactone + NADPH + H(+)
- Pgl, 6-phosphogluconolactonase (COG0363; EC 3.1.1.31): R50_1119 (CAB1128625.1, 240 aa)
  6-phospho-D-glucono-1,5-lactone + H2O = 6-phospho-D-gluconate + H(+)
- Rpe, Ribulose-5-phosphate 3-epimerase (COG0036; EC 5.1.3.1): R50_1689 (CAB1129190.1, 225 aa)
  D-ribulose 5-phosphate = D-xylulose 5-phosphate
- RpiB, Ribose 5-phosphate isomerase B (COG0698; EC 5.3.1.6): R50_0628 (CAB1128134.1, 153 aa)
  aldehydo-D-ribose 5-phosphate = D-ribulose 5-phosphate
- TktA, Transketolase (COG0021; EC 2.2.1.1): R50_1691 (CAB1129192.1, 666 aa)
  D-sedoheptulose 7-phosphate + D-glyceraldehyde 3-phosphate = aldehydo-D-ribose 5-phosphate + D-xylulose 5-phosphate
- TalB, Transaldolase (COG0176; EC 2.2.1.2): R50_1123 (CAB1128629.1, 937 aa), R50_1692 (CAB1129193.1, 366 aa)
  D-sedoheptulose 7-phosphate + D-glyceraldehyde 3-phosphate = D-erythrose 4-phosphate + beta-D-fructose 6-phosphate
Not found in this genome: Gnd (COG0362), RpiA (COG0120)
